Organism: Halomonas eurihalina. Proteins placed by automatic annotation (unreviewed entries).

Sub-pathway: D-alanine from L-alanine
Step 1 of 1: alanine racemase (EC 5.1.1.1). Genes: alr (FZZ93_17125, A0A5D9CK67)
  L-alanine = D-alanine [RHEA:20249]

Pathway: D-alanine biosynthesis (amino-acid biosynthesis) in Halomonas eurihalina.
